Organism: Pantoea ananatis LMG 20103, genome GCF_000025405.2 (Gammaproteobacteria); 18 of 23 orthologous groups of one pathway present.

- AroG1, 3-deoxy-D-arabino-heptulosonate 7-phosphate (DAHP) synthase (COG0722; EC 2.5.1.54): PANA_RS06170 (WP_014606285.1, 350 aa), PANA_RS08705 (WP_013025587.1, 348 aa), PANA_RS15300 (WP_014605181.1, 359 aa)
  D-erythrose 4-phosphate + phosphoenolpyruvate + H2O = 7-phospho-2-dehydro-3-deoxy-D-arabino-heptonate + phosphate
- AroB, 3-dehydroquinate synthetase (COG0337; EC 4.2.3.4): PANA_RS18610 (WP_013027506.1, 362 aa)
  7-phospho-2-dehydro-3-deoxy-D-arabino-heptonate = 3-dehydroquinate + phosphate
- AroD, 3-dehydroquinate dehydratase (COG0710; EC 4.2.1.10): PANA_RS03610 (WP_041457471.1, 251 aa)
  3-dehydroquinate = 3-dehydroshikimate + H2O
- AroQ, 3-dehydroquinate dehydratase (COG0757; EC 4.2.1.10): PANA_RS18110 (WP_024472015.1, 150 aa)
  3-dehydroquinate = 3-dehydroshikimate + H2O
- AroE, Shikimate 5-dehydrogenase (COG0169; EC 1.1.1.25): PANA_RS03620 (WP_013024595.1, 287 aa), PANA_RS18205 (WP_013027448.1, 272 aa)
  shikimate + NADP(+) = 3-dehydroshikimate + NADPH + H(+)
- AroK, Shikimate kinase (COG0703; EC 2.7.1.71): PANA_RS04865 (WP_014593048.1, 174 aa), PANA_RS18615 (WP_013027507.1, 173 aa)
  shikimate + ATP = 3-phosphoshikimate + ADP + H(+)
- AroA, 5-enolpyruvylshikimate-3-phosphate synthase (COG0128; EC 2.5.1.19): PANA_RS06910 (WP_019106189.1, 428 aa)
  3-phosphoshikimate + phosphoenolpyruvate = 5-O-(1-carboxyvinyl)-3-phosphoshikimate + phosphate
- AroC, Chorismate synthase (COG0082; EC 4.2.3.5): PANA_RS13620 (WP_013026566.1, 361 aa)
  5-O-(1-carboxyvinyl)-3-phosphoshikimate = chorismate + phosphate
- PheA, Chorismate mutase (COG1605; EC 5.4.99.5): PANA_RS15290 (WP_041457767.1, 387 aa), PANA_RS15295 (WP_013026888.1, 373 aa), PANA_RS20375 (WP_013027843.1, 179 aa)
  chorismate = prephenate
- PheA2, Prephenate dehydratase (COG0077; EC 4.2.1.51): PANA_RS15290 (WP_041457767.1, 387 aa)
  prephenate + H(+) = 3-phenylpyruvate + CO2 + H2O
- TyrA, Prephenate dehydrogenase (COG0287; EC 1.3.1.12): PANA_RS15295 (WP_013026888.1, 373 aa)
  prephenate + NAD(+) = 3-(4-hydroxyphenyl)pyruvate + CO2 + NADH
- TrpE, Anthranilate/para-aminobenzoate synthases component I (COG0147): PANA_RS10515 (WP_041457665.1, 520 aa), PANA_RS10875 (WP_041457671.1, 452 aa)
- PabA, Anthranilate/para-aminobenzoate synthase component II (glutamine amidotransferase) (COG0512): PANA_RS10520 (WP_013025944.1, 530 aa), PANA_RS18560 (WP_013027495.1, 191 aa)
- TrpD, Anthranilate phosphoribosyltransferase glycosyltransferase domain (COG0547; EC 2.4.2.18): PANA_RS06460 (WP_041457548.1, 322 aa), PANA_RS10520 (WP_013025944.1, 530 aa)
  N-(5-phospho-beta-D-ribosyl)anthranilate + diphosphate = 5-phospho-alpha-D-ribose 1-diphosphate + anthranilate
- TrpF, Phosphoribosylanthranilate isomerase (COG0135; EC 5.3.1.24): PANA_RS10525 (WP_013025945.1, 453 aa)
  N-(5-phospho-beta-D-ribosyl)anthranilate = 1-(2-carboxyphenylamino)-1-deoxy-D-ribulose 5-phosphate
- TrpC, Indole-3-glycerol phosphate synthase (COG0134; EC 4.1.1.48): PANA_RS10525 (WP_013025945.1, 453 aa)
  1-(2-carboxyphenylamino)-1-deoxy-D-ribulose 5-phosphate + H(+) = (1S,2R)-1-C-(indol-3-yl)glycerol 3-phosphate + CO2 + H2O
- TrpA, Tryptophan synthase alpha chain (COG0159; EC 4.2.1.20): PANA_RS10535 (WP_013025947.1, 267 aa)
  (1S,2R)-1-C-(indol-3-yl)glycerol 3-phosphate + L-serine = D-glyceraldehyde 3-phosphate + L-tryptophan + H2O
- TrpB, Tryptophan synthase beta chain (COG0133; EC 4.2.1.20): PANA_RS10530 (WP_013025946.1, 396 aa)
  (1S,2R)-1-C-(indol-3-yl)glycerol 3-phosphate + L-serine = D-glyceraldehyde 3-phosphate + L-tryptophan + H2O
Not found in this genome: AroGA (COG2876), AroG2 (COG3200), AroK2 (COG1685), AroH (COG4401), TrpB2 (COG1350)

Pathway or system: Aromatic amino acid biosynthesis.
